Organism: Triticum aestivum
Source: MapMan bin assignment (PLAZA 5.0)

Genes assigned to this bin (3):
- LOC123046273 (probable pectin methyltransferase QUA3)
- LOC123054140 (probable pectin methyltransferase QUA3)
- LOC123190033 (probable pectin methyltransferase QUA3)

MapMan bin: Cell wall organisation > pectin > homogalacturonan > biosynthesis > methyltransferase (QUA)
Identifier: 21.3.1.1.2
Parent bin: Cell wall organisation > pectin > homogalacturonan > biosynthesis
